Organism: Coccomyxa subellipsoidea C-169. Proteins placed by automatic annotation (unreviewed entries).

Member: 2-methoxy-6-polyprenyl-1,4-benzoquinol methylase (EC 2.1.1.201). Genes: COQ5 (COCSUDRAFT_41267, I0YZV1)
  a 2-methoxy-6-(all-trans-polyprenyl)benzene-1,4-diol + S-adenosyl-L-methionine = a 5-methoxy-2-methyl-3-(all-trans-polyprenyl)benzene-1,4-diol + S-adenosyl-L-homocysteine + H(+) [RHEA:28286]
Member: 3-demethylubiquinol 3-O-methyltransferase (EC 2.1.1.64); polyprenyldihydroxybenzoate methyltransferase (EC 2.1.1.114). Genes: COQ3 (COCSUDRAFT_18962, I0YPA5)
  a 3-demethylubiquinol + S-adenosyl-L-methionine = a ubiquinol + S-adenosyl-L-homocysteine + H(+) [RHEA:44380]
  a 3-demethylubiquinone + S-adenosyl-L-methionine = a ubiquinone + S-adenosyl-L-homocysteine [RHEA:81215]
  a 3,4-dihydroxy-5-(all-trans-polyprenyl)benzoate + S-adenosyl-L-methionine = a 4-hydroxy-3-methoxy-5-(all-trans-polyprenyl)benzoate + S-adenosyl-L-homocysteine + H(+) [RHEA:44452]
Member: 4-hydroxybenzoate polyprenyltransferase (EC 2.5.1.39). Genes: COCSUDRAFT_34769 (I0Z9K3)
  an all-trans-polyprenyl diphosphate + 4-hydroxybenzoate = a 4-hydroxy-3-(all-trans-polyprenyl)benzoate + diphosphate [RHEA:44504]
Member: 4-hydroxy-3-methoxy-5-polyprenylbenzoate decarboxylase (EC 4.1.1.130). Genes: COCSUDRAFT_14513 (I0Z1T2)
  a 4-hydroxy-3-methoxy-5-(all-trans-polyprenyl)benzoate + H(+) = a 2-methoxy-6-(all-trans-polyprenyl)phenol + CO2 [RHEA:81179]
Other members. Genes: COCSUDRAFT_32690 (I0Z4K5)

Pathway: ubiquinone biosynthesis (cofactor biosynthesis) in Coccomyxa subellipsoidea C-169.
